# Solute transport > carrier-mediated transport > MFS superfamily > SP family > monosaccharide transporter (ERD6)

Organism: Setaria viridis
Source: MapMan bin assignment (PLAZA 5.0)

Genes assigned to this bin (6):
- LOC117850344 (sugar transporter ERD6-like 4)
- LOC117836457 (sugar transporter ERD6-like 16)
- LOC117838946 (sugar transporter ERD6-like 16)
- LOC117850107 (sugar transporter ERD6-like 4)
- LOC117856657 (sugar transporter ERD6-like 5)
- LOC117847058 (sugar transporter ERD6-like 4)

Identifier: 24.2.2.1.5
Parent bin: Solute transport > carrier-mediated transport > MFS superfamily > SP family
